L-methionine biosynthesis via de novo pathway in Tepidimonas thermarum

Class: Amino-acid biosynthesis. Proteins placed by automatic annotation (unreviewed entries).

Sub-pathway: L-homoserine from L-aspartate
Step 1 of 3: aspartate kinase (EC 2.7.2.4). Genes: Tther_00724 (A0A554X5I5)
  L-aspartate + ATP = 4-phospho-L-aspartate + ADP [RHEA:23776]
Step 2 of 3: aspartate-semialdehyde dehydrogenase (EC 1.2.1.11). Genes: asd (Tther_01800, A0A554WZB8)
  L-aspartate 4-semialdehyde + phosphate + NADP(+) = 4-phospho-L-aspartate + NADPH + H(+) [RHEA:24284]

Sub-pathway: O-succinyl-L-homoserine from L-homoserine
Step 1 of 1: homoserine O-succinyltransferase (EC 2.3.1.46). Genes: metX (Tther_02090, A0A554WY33)
  L-homoserine + succinyl-CoA = O-succinyl-L-homoserine + CoA [RHEA:22008]

Sub-pathway: L-homocysteine from O-succinyl-L-homoserine
Step 1 of 1. Genes: metZ (Tther_00583, A0A554X639)
  O-succinyl-L-homoserine + hydrogen sulfide = L-homocysteine + succinate [RHEA:27826]

Sub-pathway: L-methionine from L-homocysteine (MetH route)
Step 1 of 1: methionine synthase (EC 2.1.1.13). Genes: metH_2 (Tther_01341, A0A554X1R7)
  (6S)-5-methyl-5,6,7,8-tetrahydrofolate + L-homocysteine = (6S)-5,6,7,8-tetrahydrofolate + L-methionine [RHEA:11172]

Not placed at a step:
Other members. Genes: hom (Tther_00150, A0A554X965)
